CTP biosynthesis via de novo pathway in Halpernia humi

Class: Pyrimidine metabolism. Proteins placed by automatic annotation (unreviewed entries).

Sub-pathway: UDP from UMP (UMPK route)
Step 1 of 1: UMP kinase (EC 2.7.4.22). Genes: pyrH (SAMN05421847_0002, A0A1H5S089)
  UMP + ATP = UDP + ADP [RHEA:24400]

Sub-pathway: CTP from UDP
Step 2 of 2: CTP synthase (glutamine hydrolyzing) (EC 6.3.4.2). Genes: pyrG (SAMN05421847_1900, A0A1H5YYL3)
  UTP + L-glutamine + ATP + H2O = CTP + L-glutamate + ADP + phosphate + 2 H(+) [RHEA:26426]
  UTP + NH4(+) + ATP = CTP + ADP + phosphate + 2 H(+) [RHEA:16597]
  L-glutamine + H2O = L-glutamate + NH4(+) [RHEA:15889]
